EMBL GEMs Salimicrobium jeotgali MJ3: Arginine and proline metabolism
Organism: Salimicrobium jeotgali MJ3
21 reactions and 21 genes.
The model file names no subsystems; reactions are grouped by the subsystem or pathway that their identifiers have in BiGG, VMH, KEGG or MetaCyc, so a group may be only a fragment of its pathway.

1. Acetylornithine transaminase, EC 2.6.1.11
   N2-Acetyl-L-ornithine + 2-Oxoglutarate ⇌ N-Acetyl-L-glutamate 5-semialdehyde + L-Glutamate  (cytosol)
   Genes: WP_008586857.1 or WP_052034763.1

2. N-acetyl-g-glutamyl-phosphate reductase, EC 1.2.1.38
   N-Acetyl-L-glutamate 5-semialdehyde + NADP+ + Phosphate ⇌ N-Acetyl-L-glutamyl 5-phosphate + H+ + NADPH  (cytosol)
   Genes: WP_008592240.1

3. N-acetylornithine deacetylase
   N-Acetyl-L-glutamate 5-semialdehyde + H2O → Acetate + L-Glutamate 5-semialdehyde  (cytosol)

4. L-glutamate 5-semialdehyde dehydratase (spontaneous)
   L-Glutamate 5-semialdehyde → 1-Pyrroline-5-carboxylate + H+ + H2O  (cytosol)
   Genes: none (spontaneous)

5. 1-pyrroline-5-carboxylate dehydrogenase, EC 1.5.1.12
   1-Pyrroline-5-carboxylate + 2 H2O + NAD+ → L-Glutamate + H+ + NADH  (cytosol)
   Genes: WP_008588312.1

6. N-acetylglutamate synthase, EC 2.3.1.1
   Acetyl-CoA + L-Glutamate → N-Acetyl-L-glutamate + CoA + H+  (cytosol)
   Genes: WP_008592242.1

7. Acetylglutamate kinase, EC 2.7.2.8
   N-Acetyl-L-glutamate + ATP → N-Acetyl-L-glutamyl 5-phosphate + ADP  (cytosol)
   Genes: WP_082409554.1

8. Pyrroline-5-carboxylate reductase, EC 1.5.1.2
   1-Pyrroline-5-carboxylate + 2 H+ + NADPH → NADP+ + L-Proline  (cytosol)
   Genes: WP_040609862.1

9. Pyrroline-5-carboxylate reductase(nadh), EC 1.5.99.8
   1-Pyrroline-5-carboxylate + 2 H+ + NADH → NAD+ + L-Proline  (cytosol)
   Genes: WP_040609862.1

10. Adenosylmethionine decarboxylase, EC 4.1.1.50
   S-Adenosyl-L-methionine + H+ → S-Adenosylmethioninamine + CO2  (cytosol)
   Genes: WP_040609201.1

11. Spermidine synthase, EC 2.5.1.16
   S-Adenosylmethioninamine + Putrescine → 5-Methylthioadenosine + H+ + Spermidine  (cytosol)
   Genes: WP_008591450.1

12. Methylthioadenosine nucleosidase, EC 3.2.2.9
   5-Methylthioadenosine + H2O → 5-Methylthio-D-ribose + Adenine  (cytosol)
   Genes: WP_008588714.1

13. Argininosuccinate synthase, EC 6.3.4.5
   L-Aspartate + ATP + L-Citrulline → AMP + N(omega)-(L-Arginino)succinate + H+ + Diphosphate  (cytosol)
   Genes: WP_008588483.1

14. Argininosuccinate lyase, EC 4.3.2.1
   N(omega)-(L-Arginino)succinate ⇌ L-Arginine + Fumarate  (cytosol)
   Genes: WP_008588484.1

15. Carbamoyl-phosphate synthase (glutamine-hydrolysing), EC 6.3.5.5
   2 ATP + L-Glutamine + H2O + Bicarbonate → 2 ADP + Carbamoyl phosphate + L-Glutamate + 2 H+ + Phosphate  (cytosol)
   Genes: (WP_008589242.1 and WP_008589244.1) or (WP_008589789.1 and WP_040609306.1)

16. Ornithine cyclodeaminase, EC 4.3.1.12
   Ornithine → Ammonium + L-Proline  (cytosol)
   Genes: WP_082409513.1

17. Putrescine Transaminase, EC 2.6.1.82
   2-Oxoglutarate + Putrescine → 4-Aminobutanal + L-Glutamate  (cytosol)
   Genes: WP_008586857.1

18. Aminobutyraldehyde dehydrogenase, EC 1.2.1.3
   4-Aminobutanal + H2O + NAD+ → 4-Aminobutanoate + 2 H+ + NADH  (cytosol)
   Genes: WP_008589596.1 or WP_008591006.1

19. 4-aminobutyrate transaminase, EC 2.6.1.19
   4-Aminobutanoate + 2-Oxoglutarate → L-Glutamate + Succinic semialdehyde  (cytosol)
   Genes: WP_008586857.1

20. Succinate-semialdehyde dehydrogenase (NAD), EC 1.2.1.24
   H2O + NAD+ + Succinic semialdehyde → 2 H+ + NADH + Succinate  (cytosol)
   Genes: WP_008589596.1

21. Succinate-semialdehyde dehydrogenase (NADP), EC 1.2.1.79
   H2O + NADP+ + Succinic semialdehyde → 2 H+ + NADPH + Succinate  (cytosol)
   Genes: WP_008588173.1 or WP_008589596.1 or WP_008592191.1